# Lysine degradation - Nakamurella multipartita
KEGG pathway nml00310
Organism: Nakamurella multipartita (Prokaryotes > Bacteria > Actinomycetota > Nakamurella)
The steps and any description are KEGG's general ones. This genome's genes are matched to them by orthology.
Class: Metabolism > Amino acid metabolism

Lysine degradation, bacteria, L-lysine => succinate (module M00956, partly present):
(1) L-Lysine => Cadaverine. Reaction R00462. No gene is listed for this step.
(2) Cadaverine => 5-Aminopentanal. Cadaverine + 2-Oxoglutarate <=> 5-Aminopentanal + L-Glutamate (R12214, EC 2.6.1.82). Catalysed by putrescine aminotransferase: Namu_5127.
(3) 5-Aminopentanal => 5-Aminopentanoate. Reaction R12215. No gene is listed for this step.
(4) 5-Aminopentanoate <=> 5-Oxopentanoate. 5-Aminopentanoate + 2-Oxoglutarate <=> 5-Oxopentanoate + L-Glutamate (R02274, EC 2.6.1.48). Catalysed by 4-aminobutyrate aminotransferase / (S)-3-amino-2-methylpropionate transaminase / 5-aminovalerate transaminase: Namu_4960.
(5) 5-Oxopentanoate <=> Glutarate. 5-Oxopentanoate + NAD+ + H2O <=> Glutarate + NADH + H+ (R02401, EC 1.2.1.20). Catalysed by succinate-semialdehyde dehydrogenase / glutarate-semialdehyde dehydrogenase: Namu_2112, Namu_2921, Namu_4961.
(6) Glutarate + 2-Oxoglutarate => (S)-2-Hydroxyglutarate + Succinate. Reaction R12216. No gene is listed for this step.
(7) (S)-2-Hydroxyglutarate => 2-Oxoglutarate. (S)-2-Hydroxyglutarate + Quinone <=> 2-Oxoglutarate + Hydroquinone (R12217, EC 1.1.5.13). Catalysed by (S)-2-hydroxyglutarate dehydrogenase: Namu_4590.

Further reactions:
* Glutaryl-CoA => Crotonoyl-CoA. Glutaryl-CoA + Electron-transferring flavoprotein <=> Crotonoyl-CoA + Reduced electron-transferring flavoprotein + CO2 (R02488, EC 1.3.8.6). Catalysed by glutaryl-CoA dehydrogenase: Namu_0031, Namu_0871, Namu_0874.
* Acetoacetyl-CoA => Acetyl-CoA. 2 Acetyl-CoA <=> CoA + Acetoacetyl-CoA (R00238, EC 2.3.1.9). Catalysed by acetyl-CoA C-acetyltransferase: Namu_2198, Namu_4654.
* Enzyme N6-(dihydrolipoyl)lysine => Enzyme N6-(lipoyl)lysine. Enzyme N6-(dihydrolipoyl)lysine + NAD+ <=> Enzyme N6-(lipoyl)lysine + NADH + H+ (R07618, EC 1.8.1.4). Catalysed by dihydrolipoyl dehydrogenase: Namu_1865, Namu_4108.
* 4-Trimethylammoniobutanal => 4-Trimethylammoniobutanoate. 4-Trimethylammoniobutanal + NAD+ + H2O <=> 4-Trimethylammoniobutanoate + NADH + H+ (R03283, EC 1.2.1.3). Catalysed by aldehyde dehydrogenase (NAD+): Namu_1348, Namu_4544.
